# Protein translocation > mitochondrion > inner mitochondrion membrane TIM translocation system > component Tim17

Organism: Utricularia gibba
Source: MapMan bin assignment (PLAZA 5.0)

Genes assigned to this bin (2):
- unitig_748.g8266
- unitig_32.g10888

Identifier: 23.2.3.4
Parent bin: Protein translocation > mitochondrion > inner mitochondrion membrane TIM translocation system
